EMBL GEMs Thermobrachium celere DSM 8682: Transport, extracellular
Organism: Thermobrachium celere DSM 8682
40 reactions and 26 genes.
The model file names no subsystems; reactions are grouped by the subsystem or pathway that their identifiers have in BiGG, VMH, KEGG or MetaCyc, so a group may be only a fragment of its pathway.

1. Acetoacetate transport via proton symport
   Acetoacetate [extracellular space] + H+ [extracellular space] ⇌ Acetoacetate [cytosol] + H+ [cytosol]
   Genes: WP_018660584.1

2. Acetaldehyde reversible transport
   Acetaldehyde [extracellular space] ⇌ Acetaldehyde [cytosol]
   Genes: none (spontaneous)

3. L alanine reversible transport via proton symport
   L-Alanine [extracellular space] + H+ [extracellular space] ⇌ L-Alanine [cytosol] + H+ [cytosol]
   Genes: WP_018660763.1 or WP_018664253.1 or WP_018666559.1 or WP_040683961.1

4. D arabinose reversible transport
   D Arabinose [extracellular space] ⇌ D Arabinose [cytosol]

5. Aspartate transport via proton symport (2 H)
   L-Aspartate [extracellular space] + 2 H+ [extracellular space] → L-Aspartate [cytosol] + 2 H+ [cytosol]
   Genes: WP_018660987.1

6. Butyrate transport via proton symport, reversible
   Butyrate (n-C4:0) [extracellular space] + H+ [extracellular space] ⇌ Butyrate (n-C4:0) [cytosol] + H+ [cytosol]
   Genes: WP_018660584.1

7. Benzoate transport (diffusion)
   Benzoate [extracellular space] ⇌ Benzoate [cytosol]
   Genes: none (spontaneous)

8. Lysine/Cadaverine antiporter
   1,5-Diaminopentane [cytosol] + H+ [extracellular space] + L-Lysine [extracellular space] → H+ [cytosol] + L-Lysine [cytosol] + 1,5-Diaminopentane [extracellular space]

9. Choline transport via proton symport
   Choline [extracellular space] + H+ [extracellular space] ⇌ Choline [cytosol] + H+ [cytosol]

10. CO2 transporter via diffusion
   CO2 [extracellular space] ⇌ CO2 [cytosol]
   Genes: none (spontaneous)

11. Deoxycytidine transport in via proton symport
   Deoxycytidine [extracellular space] + H+ [extracellular space] → Deoxycytidine [cytosol] + H+ [cytosol]
   Genes: WP_018663487.1

12. Deoxyribose transport via ABC system
   ATP [cytosol] + H2O [cytosol] + Deoxyribose [extracellular space] → ADP [cytosol] + H+ [cytosol] + Phosphate [cytosol] + Deoxyribose [cytosol]
   Genes: WP_018664223.1 and WP_018664225.1 and WP_018664227.1 and WP_018664229.1

13. Fumarate transport via proton symport (2 H)
   Fumarate [extracellular space] + 2 H+ [extracellular space] → Fumarate [cytosol] + 2 H+ [cytosol]
   Genes: WP_018660987.1

14. Glyceraldehyde facilitated diffusion
   D-Glyceraldehyde [extracellular space] ⇌ D-Glyceraldehyde [cytosol]
   Genes: WP_018662418.1

15. Glycolate transport via proton symport, reversible
   Glycolate [extracellular space] + H+ [extracellular space] ⇌ Glycolate [cytosol] + H+ [cytosol]

16. Glycerol transport via channel
   Glycerol [cytosol] ⇌ Glycerol [extracellular space]
   Genes: WP_018662418.1

17. Glycine reversible transport via proton symport
   Glycine [extracellular space] + H+ [extracellular space] ⇌ Glycine [cytosol] + H+ [cytosol]
   Genes: WP_040683961.1

18. Guanine reversible transport via proton symport
   Guanine [extracellular space] + H+ [extracellular space] → Guanine [cytosol] + H+ [cytosol]
   Genes: WP_018663427.1

19. H2O transport via diffusion
   H2O [extracellular space] ⇌ H2O [cytosol]
   Genes: none (spontaneous)

20. H2St
   Hydrogen sulfide [extracellular space] ⇌ Hydrogen sulfide [cytosol]
   Genes: none (spontaneous)

21. Hypoxanthine reversible transport via proton symport
   H+ [extracellular space] + Hypoxanthine [extracellular space] → H+ [cytosol] + Hypoxanthine [cytosol]
   Genes: WP_018663427.1

22. Indole transport via proton symport, reversible
   H+ [extracellular space] + Indole [extracellular space] ⇌ H+ [cytosol] + Indole [cytosol]

23. Potassium reversible transport  via proton symport
   H+ [extracellular space] + Potassium [extracellular space] → H+ [cytosol] + Potassium [cytosol]
   Genes: WP_018662580.1 or (WP_018662580.1 and WP_018662582.1)

24. Lactose transport via proton symport
   H+ [extracellular space] + Lactose [extracellular space] ⇌ H+ [cytosol] + Lactose [cytosol]

25. L lactate reversible transport via proton symport
   H+ [extracellular space] + L-Lactate [extracellular space] ⇌ H+ [cytosol] + L-Lactate [cytosol]

26. Malate transport via proton symport (2 H)
   2 H+ [extracellular space] + L-Malate [extracellular space] → 2 H+ [cytosol] + L-Malate [cytosol]
   Genes: WP_018660987.1

27. Nicotinic acid transport
   Nicotinate [extracellular space] → Nicotinate [cytosol]

28. Sodium proton antiporter  HNA is 11
   Sodium [cytosol] + H+ [extracellular space] → H+ [cytosol] + Sodium [extracellular space]
   Genes: WP_018661952.1 or WP_018661954.1 or WP_018661956.1 or WP_018661963.1 or WP_018661967.1 or WP_018662853.1 or WP_018663156.1 or WP_040683753.1

29. Ammonia reversible transport
   Ammonium [extracellular space] ⇌ Ammonium [cytosol]
   Genes: none (spontaneous)

30. NMN permease
   NMN [extracellular space] → NMN [cytosol]

31. O2 transport  diffusion
   O2 [extracellular space] ⇌ O2 [cytosol]
   Genes: none (spontaneous)

32. L proline reversible transport via proton symport
   H+ [extracellular space] + L-Proline [extracellular space] ⇌ H+ [cytosol] + L-Proline [cytosol]
   Genes: WP_018659090.1

33. Putrescine/ornithine antiporter
   Ornithine [cytosol] + Putrescine [extracellular space] ⇌ Putrescine [cytosol] + Ornithine [extracellular space]
   Genes: WP_018662558.1

34. L-serine via sodium symport
   Sodium [extracellular space] + L-Serine [extracellular space] → Sodium [cytosol] + L-Serine [cytosol]
   Genes: WP_018660987.1

35. Spermidine transport out via proton antiport
   Spermidine [cytosol] + H+ [extracellular space] → H+ [cytosol] + Spermidine [extracellular space]

36. Succinate transport via proton symport (2 H)
   2 H+ [extracellular space] + Succinate [extracellular space] → 2 H+ [cytosol] + Succinate [cytosol]
   Genes: WP_018660987.1

37. L-threonine  via sodium symport
   Sodium [extracellular space] + L-Threonine [extracellular space] → Sodium [cytosol] + L-Threonine [cytosol]
   Genes: WP_018660987.1

38. Uracil transport via facilated diffusion
   Uracil [extracellular space] ⇌ Uracil [cytosol]
   Genes: WP_018666569.1

39. Urea transport via facilitate diffusion
   Urea [extracellular space] ⇌ Urea [cytosol]
   Genes: WP_018662418.1

40. Uridine transport in via proton symport
   H+ [extracellular space] + Uridine [extracellular space] → H+ [cytosol] + Uridine [cytosol]
   Genes: WP_018663487.1

Genes: WP_018660584.1, WP_018660763.1, WP_018664253.1, WP_018666559.1, WP_040683961.1, WP_018660987.1, WP_018663487.1, WP_018664223.1, WP_018664225.1, WP_018664227.1, WP_018664229.1, WP_018662418.1, WP_018663427.1, WP_018662580.1, WP_018662582.1, WP_018661952.1, WP_018661954.1, WP_018661956.1, WP_018661963.1, WP_018661967.1, WP_018662853.1, WP_018663156.1, WP_040683753.1, WP_018659090.1, WP_018662558.1, WP_018666569.1